Organism: Oryza rufipogon
Source: PlantRegMap
Method: promoter scan with the factor's binding motif, no further support

Genes with the motif in their promoter (666):
EPlORUG00000000033 EPlORUG00000000065 EPlORUG00000000075 EPlORUG00000000179 EPlORUG00000000486 EPlORUG00000000601 EPlORUG00000000602 EPlORUG00000000677 EPlORUG00000000712 EPlORUG00000000798 EPlORUG00000000815 EPlORUG00000000823 EPlORUG00000000837 EPlORUG00000000902 EPlORUG00000000935 EPlORUG00000001013 EPlORUG00000001094 EPlORUG00000001244 EPlORUG00000001276 EPlORUG00000001435 EPlORUG00000001566 EPlORUG00000001609 EPlORUG00000001777 EPlORUG00000001807 EPlORUG00000001886
EPlORUG00000001919 EPlORUG00000002356 EPlORUG00000002390 EPlORUG00000002599 EPlORUG00000002752 EPlORUG00000002782 EPlORUG00000002808 EPlORUG00000002861 EPlORUG00000002878 EPlORUG00000002915 EPlORUG00000002953 EPlORUG00000003003 EPlORUG00000003008 EPlORUG00000003071 EPlORUG00000003080 EPlORUG00000003108 EPlORUG00000003112 EPlORUG00000003139 EPlORUG00000003155 EPlORUG00000003192 EPlORUG00000003205 ORUFI01G02650 ORUFI01G02690 ORUFI01G03190 ORUFI01G03680
ORUFI01G05250 ORUFI01G05670 ORUFI01G06040 ORUFI01G07870 ORUFI01G08720 ORUFI01G09780 ORUFI01G10550 ORUFI01G11910 ORUFI01G12700 ORUFI01G12890 ORUFI01G14080 ORUFI01G14480 ORUFI01G14670 ORUFI01G14800 ORUFI01G15250 ORUFI01G15620 ORUFI01G15700 ORUFI01G16510 ORUFI01G17310 ORUFI01G17410 ORUFI01G18320 ORUFI01G19190 ORUFI01G19810 ORUFI01G21060 ORUFI01G21440
ORUFI01G21830 ORUFI01G22570 ORUFI01G23300 ORUFI01G23390 ORUFI01G23590 ORUFI01G24160 ORUFI01G24170 ORUFI01G24320 ORUFI01G26110 ORUFI01G26270 ORUFI01G27410 ORUFI01G30050 ORUFI01G30330 ORUFI01G32260 ORUFI01G32310 ORUFI01G33420 ORUFI01G34190 ORUFI01G35660 ORUFI01G36850 ORUFI01G37040 ORUFI01G37480 ORUFI01G38110 ORUFI01G38280 ORUFI01G38340 ORUFI01G38880
ORUFI01G40200 ORUFI01G40220 ORUFI01G40280 ORUFI01G41120 ORUFI01G41580 ORUFI01G41990 ORUFI01G42360 ORUFI01G43080 ORUFI01G43640 ORUFI01G45260 ORUFI01G45890 ORUFI01G46790 ORUFI01G47550 ORUFI01G47740 ORUFI01G48040 ORUFI01G48080 ORUFI01G48310 ORUFI01G49220 ORUFI02G00590 ORUFI02G00670 ORUFI02G00850 ORUFI02G01690 ORUFI02G03110 ORUFI02G04140 ORUFI02G04260
ORUFI02G04390 ORUFI02G04530 ORUFI02G04590 ORUFI02G05150 ORUFI02G05180 ORUFI02G06580 ORUFI02G06590 ORUFI02G07890 ORUFI02G08280 ORUFI02G08370 ORUFI02G09180 ORUFI02G09190 ORUFI02G09480 ORUFI02G09700 ORUFI02G10420 ORUFI02G11280 ORUFI02G11810 ORUFI02G11960 ORUFI02G12360 ORUFI02G13380 ORUFI02G14000 ORUFI02G17030 ORUFI02G18470 ORUFI02G19910 ORUFI02G20530
ORUFI02G21800 ORUFI02G22150 ORUFI02G22640 ORUFI02G23000 ORUFI02G23220 ORUFI02G23440 ORUFI02G23700 ORUFI02G24430 ORUFI02G24460 ORUFI02G24960 ORUFI02G26260 ORUFI02G27320 ORUFI02G29150 ORUFI02G29640 ORUFI02G29980 ORUFI02G30050 ORUFI02G30540 ORUFI02G31560 ORUFI02G33480 ORUFI02G34100 ORUFI02G34660 ORUFI02G35190 ORUFI02G35890 ORUFI02G38620 ORUFI02G39730
ORUFI02G39780 ORUFI03G00080 ORUFI03G00490 ORUFI03G01060 ORUFI03G02040 ORUFI03G02150 ORUFI03G03160 ORUFI03G03700 ORUFI03G05070 ORUFI03G05450 ORUFI03G06220 ORUFI03G06840 ORUFI03G06860 ORUFI03G07200 ORUFI03G07490 ORUFI03G07600 ORUFI03G07710 ORUFI03G08470 ORUFI03G08760 ORUFI03G08770 ORUFI03G15990 ORUFI03G16250 ORUFI03G16320 ORUFI03G17290 ORUFI03G18010
ORUFI03G18410 ORUFI03G18570 ORUFI03G20330 ORUFI03G20430 ORUFI03G20730 ORUFI03G21600 ORUFI03G21630 ORUFI03G22080 ORUFI03G23140 ORUFI03G25040 ORUFI03G25760 ORUFI03G26300 ORUFI03G27010 ORUFI03G27290 ORUFI03G27500 ORUFI03G27650 ORUFI03G27920 ORUFI03G28410 ORUFI03G28450 ORUFI03G28560 ORUFI03G30230 ORUFI03G30960 ORUFI03G31330 ORUFI03G31410 ORUFI03G32050
ORUFI03G32780 ORUFI03G33400 ORUFI03G33940 ORUFI03G34340 ORUFI03G34500 ORUFI03G35590 ORUFI03G35600 ORUFI03G36150 ORUFI03G36160 ORUFI03G38130 ORUFI03G38610 ORUFI03G38920 ORUFI03G39070 ORUFI03G39570 ORUFI03G39650 ORUFI03G40260 ORUFI03G40640 ORUFI03G41770 ORUFI03G42470 ORUFI03G42740 ORUFI03G43070 ORUFI03G43320 ORUFI03G43440 ORUFI04G00270 ORUFI04G00370
ORUFI04G01160 ORUFI04G02520 ORUFI04G02970 ORUFI04G03250 ORUFI04G03400 ORUFI04G03410 ORUFI04G04280 ORUFI04G05310 ORUFI04G08550 ORUFI04G09400 ORUFI04G10180 ORUFI04G10250 ORUFI04G10520 ORUFI04G11040 ORUFI04G11110 ORUFI04G11210 ORUFI04G12010 ORUFI04G14740 ORUFI04G16370 ORUFI04G17620 ORUFI04G18370 ORUFI04G18580 ORUFI04G18870 ORUFI04G19370 ORUFI04G20650
ORUFI04G20660 ORUFI04G20670 ORUFI04G21040 ORUFI04G21440 ORUFI04G22620 ORUFI04G23490 ORUFI04G23670 ORUFI04G23730 ORUFI04G24160 ORUFI04G25090 ORUFI04G25240 ORUFI04G26270 ORUFI04G27010 ORUFI04G27060 ORUFI04G29370 ORUFI04G29550 ORUFI04G31270 ORUFI05G00090 ORUFI05G00650 ORUFI05G00660 ORUFI05G00760 ORUFI05G00850 ORUFI05G01650 ORUFI05G02620 ORUFI05G02750
ORUFI05G02890 ORUFI05G04260 ORUFI05G04550 ORUFI05G04690 ORUFI05G05450 ORUFI05G05470 ORUFI05G06640 ORUFI05G07240 ORUFI05G07760 ORUFI05G08080 ORUFI05G09060 ORUFI05G09740 ORUFI05G10250 ORUFI05G10320 ORUFI05G11620 ORUFI05G13240 ORUFI05G14180 ORUFI05G14450 ORUFI05G14470 ORUFI05G14580 ORUFI05G15240 ORUFI05G15450 ORUFI05G15510 ORUFI05G15570 ORUFI05G15740
ORUFI05G15790 ORUFI05G16190 ORUFI05G17180 ORUFI05G17410 ORUFI05G17690 ORUFI05G17930 ORUFI05G18510 ORUFI05G19170 ORUFI05G20510 ORUFI05G20860 ORUFI05G21250 ORUFI05G23560 ORUFI05G24050 ORUFI05G24630 ORUFI05G25260 ORUFI05G25540 ORUFI05G26980 ORUFI05G28390 ORUFI05G29280 ORUFI05G29300 ORUFI05G29470 ORUFI05G29900 ORUFI06G00800 ORUFI06G01860 ORUFI06G01870
ORUFI06G02020 ORUFI06G02300 ORUFI06G02390 ORUFI06G03460 ORUFI06G03640 ORUFI06G04050 ORUFI06G04080 ORUFI06G04270 ORUFI06G04690 ORUFI06G04810 ORUFI06G05130 ORUFI06G05200 ORUFI06G05210 ORUFI06G05250 ORUFI06G07390 ORUFI06G08650 ORUFI06G11810 ORUFI06G12190 ORUFI06G12360 ORUFI06G12620 ORUFI06G12970 ORUFI06G13220 ORUFI06G13500 ORUFI06G14380 ORUFI06G14510
ORUFI06G14670 ORUFI06G14890 ORUFI06G15070 ORUFI06G16480 ORUFI06G17240 ORUFI06G18130 ORUFI06G18350 ORUFI06G18390 ORUFI06G20790 ORUFI06G21580 ORUFI06G22670 ORUFI06G23530 ORUFI06G24810 ORUFI06G24840 ORUFI06G24890 ORUFI06G25550 ORUFI06G25680 ORUFI06G25860 ORUFI06G27430 ORUFI06G27440 ORUFI06G27580 ORUFI06G29140 ORUFI06G30120 ORUFI07G01190 ORUFI07G02110
ORUFI07G02990 ORUFI07G03490 ORUFI07G03920 ORUFI07G04310 ORUFI07G04480 ORUFI07G04750 ORUFI07G04810 ORUFI07G04950 ORUFI07G05610 ORUFI07G07150 ORUFI07G10100 ORUFI07G11060 ORUFI07G13050 ORUFI07G13400 ORUFI07G13530 ORUFI07G14120 ORUFI07G14130 ORUFI07G14240 ORUFI07G14530 ORUFI07G15050 ORUFI07G16490 ORUFI07G16680 ORUFI07G17320 ORUFI07G17900 ORUFI07G18280
ORUFI07G18910 ORUFI07G19260 ORUFI07G20300 ORUFI07G20560 ORUFI07G20850 ORUFI07G21630 ORUFI07G22130 ORUFI07G22620 ORUFI07G23120 ORUFI07G23590 ORUFI07G23810 ORUFI07G24470 ORUFI07G24490 ORUFI07G24620 ORUFI07G24800 ORUFI07G25130 ORUFI07G25300 ORUFI07G25690 ORUFI07G27420 ORUFI07G28170 ORUFI08G00060 ORUFI08G00090 ORUFI08G01150 ORUFI08G01580 ORUFI08G01660
ORUFI08G02330 ORUFI08G02590 ORUFI08G03350 ORUFI08G03840 ORUFI08G03860 ORUFI08G03960 ORUFI08G04040 ORUFI08G04160 ORUFI08G04560 ORUFI08G04830 ORUFI08G05460 ORUFI08G05620 ORUFI08G05990 ORUFI08G06490 ORUFI08G06660 ORUFI08G06700 ORUFI08G06970 ORUFI08G07530 ORUFI08G09470 ORUFI08G09650 ORUFI08G09960 ORUFI08G10230 ORUFI08G10910 ORUFI08G11070 ORUFI08G11120
ORUFI08G11870 ORUFI08G11940 ORUFI08G12380 ORUFI08G13950 ORUFI08G14200 ORUFI08G14590 ORUFI08G15900 ORUFI08G16140 ORUFI08G16610 ORUFI08G16680 ORUFI08G17040 ORUFI08G19540 ORUFI08G20760 ORUFI08G21750 ORUFI08G23300 ORUFI08G23310 ORUFI08G24240 ORUFI08G24470 ORUFI08G25200 ORUFI08G25320 ORUFI08G25900 ORUFI09G00060 ORUFI09G04650 ORUFI09G05150 ORUFI09G05820
ORUFI09G05970 ORUFI09G06060 ORUFI09G06170 ORUFI09G07930 ORUFI09G09120 ORUFI09G10270 ORUFI09G10390 ORUFI09G11120 ORUFI09G11560 ORUFI09G11570 ORUFI09G11600 ORUFI09G11800 ORUFI09G12030 ORUFI09G12520 ORUFI09G15300 ORUFI09G15780 ORUFI09G16050 ORUFI09G17470 ORUFI09G17630 ORUFI09G17680 ORUFI09G19500 ORUFI09G20630 ORUFI09G21090 ORUFI09G21800 ORUFI10G00050
ORUFI10G00200 ORUFI10G00260 ORUFI10G00580 ORUFI10G01100 ORUFI10G02040 ORUFI10G03280 ORUFI10G05780 ORUFI10G06430 ORUFI10G06500 ORUFI10G08740 ORUFI10G09110 ORUFI10G09420 ORUFI10G09890 ORUFI10G10110 ORUFI10G10320 ORUFI10G11610 ORUFI10G12340 ORUFI10G12350 ORUFI10G12710 ORUFI10G13310 ORUFI10G13570 ORUFI10G14290 ORUFI10G15130 ORUFI10G16280 ORUFI10G16700
ORUFI10G17810 ORUFI10G18030 ORUFI10G18330 ORUFI10G18520 ORUFI10G19140 ORUFI10G19160 ORUFI10G19260 ORUFI10G19750 ORUFI10G19760 ORUFI10G20070 ORUFI10G20210 ORUFI10G20390 ORUFI10G20750 ORUFI10G20780 ORUFI11G01450 ORUFI11G01480 ORUFI11G01930 ORUFI11G02570 ORUFI11G02660 ORUFI11G02950 ORUFI11G03080 ORUFI11G03530 ORUFI11G03580 ORUFI11G03630 ORUFI11G04010
ORUFI11G04330 ORUFI11G04380 ORUFI11G04400 ORUFI11G04740 ORUFI11G05240 ORUFI11G06630 ORUFI11G06740 ORUFI11G06900 ORUFI11G07370 ORUFI11G08340 ORUFI11G08690 ORUFI11G09200 ORUFI11G09490 ORUFI11G09620 ORUFI11G10090 ORUFI11G10860 ORUFI11G11970 ORUFI11G12050 ORUFI11G14490 ORUFI11G14670 ORUFI11G14690 ORUFI11G14880 ORUFI11G15430 ORUFI11G16200 ORUFI11G17250
ORUFI11G17560 ORUFI11G17840 ORUFI11G18620 ORUFI11G19050 ORUFI11G19200 ORUFI11G19900 ORUFI11G20670 ORUFI11G20730 ORUFI11G20980 ORUFI11G21020 ORUFI11G22080 ORUFI11G23330 ORUFI11G23340 ORUFI11G23430 ORUFI11G23530 ORUFI11G23590 ORUFI11G23830 ORUFI11G24140 ORUFI12G00100 ORUFI12G00560 ORUFI12G00780 ORUFI12G01090 ORUFI12G01510 ORUFI12G02620 ORUFI12G02900
ORUFI12G02950 ORUFI12G04000 ORUFI12G04910 ORUFI12G05310 ORUFI12G05320 ORUFI12G05340 ORUFI12G06040 ORUFI12G06140 ORUFI12G06150 ORUFI12G06640 ORUFI12G06920 ORUFI12G07960 ORUFI12G08160 ORUFI12G08710 ORUFI12G13200 ORUFI12G13440 ORUFI12G13750 ORUFI12G13770 ORUFI12G14030 ORUFI12G14140 ORUFI12G14150 ORUFI12G14410 ORUFI12G14460 ORUFI12G16020 ORUFI12G17280
ORUFI12G17410 ORUFI12G17570 ORUFI12G17660 ORUFI12G17980 ORUFI12G18220 ORUFI12G18900 ORUFI12G18990 ORUFI12G19000 ORUFI12G19600 ORUFI12G20240 ORUFI12G21030 ORUFI12G21760 ORUFI12G21830 ORUFI12G22320 ORUFI12G22480 ORUFI12G22530

Regulon: ORUFI04G25540 targets
